Trichuris-muris-Bay-2023-iTMU798 (StochasticBiology/MROs): Nucleic acid degradation
Organism: Trichuris muris
7 reactions and 6 genes.
The model file names no subsystems; reactions are grouped by the subsystem or pathway that their identifiers have in BiGG, VMH, KEGG or MetaCyc, so a group may be only a fragment of its pathway.

reaction | equation | compartment | EC | gene rule | PMID
WBPTMR0705: RHEA:27714 | H2O + GMP => guanosine + phosphate | cytosol | 3.1.3.5 | TMUE_0000000462 or TMUE_2000008210 or TMUE_0000000463 or TMUE_1000005800 or TMUE_1000003546 | -
WBPTMR0726: RHEA:29371 | H2O + dAMP => 2'-deoxyadenosine + phosphate | cytosol | 3.1.3.5 | TMUE_2000008210 or TMUE_0000000463 or TMUE_1000005800 or TMUE_1000003546 | -
WBPTMR0763: RHEA:29379 | H2O + dGMP => 2'-deoxyguanosine + phosphate | cytosol | 3.1.3.5 | TMUE_1000005799 or TMUE_1000005800 or TMUE_0000000462 or TMUE_0000000463 or TMUE_2000008210 | -
WBPTMR0764: RHEA:29375 | H2O + AMP => adenosine + phosphate | cytosol | 3.1.3.5 | TMUE_1000005799 or TMUE_1000005800 or TMUE_0000000462 or TMUE_0000000463 or TMUE_2000008210 | -
WBPTMR0809: RHEA:11080 | H2O + dTMP => thymidine + phosphate | cytosol | 3.1.3.35 | TMUE_1000005799 or TMUE_1000005800 or TMUE_0000000462 or TMUE_0000000463 or TMUE_2000008210 | -
WBPTMR0815: RHEA:29367 | H2O + CMP => cytidine + phosphate | cytosol | 3.1.3.91 | TMUE_1000005799 or TMUE_1000005800 or TMUE_0000000462 or TMUE_0000000463 or TMUE_2000008210 | -
WBPTMR0816: RHEA:29363 | H2O + dCMP => 2'-deoxycytidine + phosphate | cytosol | 3.1.3.5 | TMUE_1000005799 or TMUE_1000005800 or TMUE_0000000462 or TMUE_0000000463 or TMUE_2000008210 | -